Organism: Mus musculus (translated from human by orthology)
Evidence: text mining, prediction, high-throughput screens or automatic expansion of pathway diagrams; not curated as such by hand

Text-mined or predicted regulation:
1. Transcription factors without a cited paper, each regulates transcription of [this gene product]: Cebpa [ARACNe-GTEx, PAZAR, DoRothEA confidence D]; Ctcf, E2f1, E2f4, Egr1, Esr1, Ets1, Fos, Foxp1, Hnf4a, Mitf, Stat1, Tfap2c, Vdr [PAZAR, DoRothEA confidence D]; Ep300, Foxa2, Maff, Mafk [ENCODE-proximal]; Foxa1, Znf263 [ENCODE-proximal, PAZAR, DoRothEA confidence D]; Srebf1, Zhx2 [ReMap, DoRothEA confidence D]

Target: Frat1
Identifier: P70339
Protein name: Proto-oncogene FRAT1